A KEGG organism pathway
Organism: Marinomonas mediterranea (Prokaryotes > Bacteria > other Gammaproteobacteria > Marinomonas)
Derived from the reference map by orthology, which does not show that the pathway is active here.
Only part of this genome's gene assignments is listed here.

## Reactions
  L-Tyrosine <=> 3-(4-Hydroxyphenyl)pyruvate. L-Tyrosine + 2-Oxoglutarate <=> 3-(4-Hydroxyphenyl)pyruvate + L-Glutamate (R00734, EC 2.6.1.1, 2.6.1.57, 2.6.1.9). Catalysed by aspartate aminotransferase: Marme_4181; histidinol-phosphate aminotransferase: Marme_1000; aromatic-amino-acid transaminase: Marme_3331.

This pathway is Novobiocin biosynthesis - Marinomonas mediterranea.
KEGG pathway mme00401
Class: Metabolism > Biosynthesis of other secondary metabolites
